Organism: Zeimonas arvi. Proteins placed by automatic annotation (unreviewed entries).

Sub-pathway: sulfite from sulfate
Step 1 of 3: sulfate adenylyltransferase (EC 2.7.7.4). Genes: cysD (FHP08_07755, A0A5C8NY30)
  sulfate + ATP + H(+) = adenosine 5'-phosphosulfate + diphosphate [RHEA:18133]
Step 1 of 3: sulfate adenylyltransferase (EC 2.7.7.4); adenylyl-sulfate kinase (EC 2.7.1.25). Genes: cysN (FHP08_07750, A0A5C8NYA0)
  sulfate + ATP + H(+) = adenosine 5'-phosphosulfate + diphosphate [RHEA:18133]
  adenosine 5'-phosphosulfate + ATP = 3'-phosphoadenylyl sulfate + ADP + H(+) [RHEA:24152]

Pathway: hydrogen sulfide biosynthesis (sulfur metabolism) in Zeimonas arvi.
